A KEGG organism pathway
Organism: Streptomonospora litoralis (Prokaryotes > Bacteria > Actinomycetota > Streptomonospora)
Projected from a reference pathway through KEGG orthologs, so not all of it need apply to this organism.

Reactions:
  L-Glutamate => gamma-L-Glutamyl-L-cysteine. ATP + L-Glutamate + L-Cysteine <=> ADP + Orthophosphate + gamma-L-Glutamyl-L-cysteine (R00894, EC 6.3.2.2). Catalysed by glutamate---cysteine ligase: gshA (EKD16_07220); glutamate---cysteine ligase / carboxylate-amine ligase: ybdK1 (EKD16_03085), ybdK2 (EKD16_15035).
  5-Oxoproline => L-Glutamate. ATP + 5-Oxoproline + 2 H2O <=> ADP + Orthophosphate + L-Glutamate (R00251, EC 3.5.2.9). Catalysed by 5-oxoprolinase (ATP-hydrolysing) subunit A: EKD16_15095.
  Cys-Gly => Glycine + L-Cysteine. Cys-Gly + H2O <=> L-Cysteine + Glycine (R00899, EC 3.4.11.1, 3.4.11.2). Catalysed by leucyl aminopeptidase: pepA1 (EKD16_03900), pepA2 (EKD16_09875); aminopeptidase N: pepN (EKD16_18020).
  R-S-Cysteinylglycine => S-Substituted L-cysteine + Glycine. R-S-Cysteinylglycine + H2O <=> S-Substituted L-cysteine + Glycine (R04951, EC 3.4.11.1, 3.4.11.2). Catalysed by leucyl aminopeptidase: pepA1, pepA2; aminopeptidase N: pepN.
  NADP+ => NADPH. Isocitrate + NADP+ <=> 2-Oxoglutarate + CO2 + NADPH + H+ (R00267, EC 1.1.1.42). Catalysed by isocitrate dehydrogenase: icd (EKD16_03055).
  NADP+ => NADPH. 6-Phospho-D-gluconate + NADP+ <=> D-Ribulose 5-phosphate + CO2 + NADPH + H+ (R01528, EC 1.1.1.44). Catalysed by 6-phosphogluconate dehydrogenase: gntZ (EKD16_00015), gndA (EKD16_08695).
  NADP+ => NADPH. beta-D-Glucose 6-phosphate + NADP+ <=> D-Glucono-1,5-lactone 6-phosphate + NADPH + H+ (R02736, EC 1.1.1.363, 1.1.1.49). Catalysed by glucose-6-phosphate 1-dehydrogenase: zwf (EKD16_16155).
  Putrescine => Spermidine. S-Adenosylmethioninamine + Putrescine <=> 5'-Methylthioadenosine + Spermidine (R01920, EC 2.5.1.16). Catalysed by spermidine synthase: speE1 (EKD16_03735).
  Cadaverine => Aminopropylcadaverine. S-Adenosylmethioninamine + Cadaverine <=> 5'-Methylthioadenosine + Aminopropylcadaverine (R08359, EC 2.5.1.16). Catalysed by spermidine synthase: speE1.

The pathway described above: Glutathione metabolism - Streptomonospora litoralis
KEGG pathway strr00480
Class: Metabolism > Metabolism of other amino acids
